L-threonine degradation via oxydo-reductase pathway in Pseudohalioglobus sediminis

Class: Amino-acid degradation. Proteins placed by automatic annotation (unreviewed entries).

Sub-pathway: glycine from L-threonine
Step 1 of 2: L-threonine 3-dehydrogenase (EC 1.1.1.103). Genes: tdh (F0M18_07705, A0A5B0X1Y1)
  L-threonine + NAD(+) = (2S)-2-amino-3-oxobutanoate + NADH + H(+) [RHEA:13161]
Step 2 of 2: glycine C-acetyltransferase (EC 2.3.1.29). Genes: kbl (F0M18_07710, A0A5B0X1L6)
  glycine + acetyl-CoA = (2S)-2-amino-3-oxobutanoate + CoA [RHEA:20736]
